Eucgr.J00019 targets (part 6 of 6)
Eucalyptus grandis, PlantRegMap

Method: promoter scan with the factor's binding motif, no further support

Genes with the motif in their promoter, continued:
Eucgr.J02593, Eucgr.J02598, Eucgr.J02602, Eucgr.J02604, Eucgr.J02608, Eucgr.J02611, Eucgr.J02612, Eucgr.J02616, Eucgr.J02620, Eucgr.J02621, Eucgr.J02624, Eucgr.J02625, Eucgr.J02635, Eucgr.J02641, Eucgr.J02648, Eucgr.J02658, Eucgr.J02683, Eucgr.J02684, Eucgr.J02686, Eucgr.J02695, Eucgr.J02696, Eucgr.J02704, Eucgr.J02713, Eucgr.J02717, Eucgr.J02719,
Eucgr.J02725, Eucgr.J02729, Eucgr.J02733, Eucgr.J02736, Eucgr.J02744, Eucgr.J02749, Eucgr.J02753, Eucgr.J02757, Eucgr.J02760, Eucgr.J02761, Eucgr.J02768, Eucgr.J02783, Eucgr.J02789, Eucgr.J02793, Eucgr.J02805, Eucgr.J02807, Eucgr.J02808, Eucgr.J02809, Eucgr.J02810, Eucgr.J02811, Eucgr.J02816, Eucgr.J02817, Eucgr.J02819, Eucgr.J02821, Eucgr.J02823,
Eucgr.J02825, Eucgr.J02827, Eucgr.J02834, Eucgr.J02841, Eucgr.J02842, Eucgr.J02844, Eucgr.J02848, Eucgr.J02849, Eucgr.J02850, Eucgr.J02851, Eucgr.J02852, Eucgr.J02853, Eucgr.J02855, Eucgr.J02856, Eucgr.J02860, Eucgr.J02870, Eucgr.J02878, Eucgr.J02885, Eucgr.J02887, Eucgr.J02889, Eucgr.J02896, Eucgr.J02897, Eucgr.J02901, Eucgr.J02902, Eucgr.J02911,
Eucgr.J02915, Eucgr.J02929, Eucgr.J02933, Eucgr.J02934, Eucgr.J02935, Eucgr.J02939, Eucgr.J02940, Eucgr.J02941, Eucgr.J02944, Eucgr.J02945, Eucgr.J02947, Eucgr.J02953, Eucgr.J02954, Eucgr.J02959, Eucgr.J02967, Eucgr.J02973, Eucgr.J02974, Eucgr.J02977, Eucgr.J02982, Eucgr.J02985, Eucgr.J02987, Eucgr.J02988, Eucgr.J02989, Eucgr.J02991, Eucgr.J02992,
Eucgr.J02996, Eucgr.J02997, Eucgr.J02999, Eucgr.J03004, Eucgr.J03007, Eucgr.J03008, Eucgr.J03009, Eucgr.J03011, Eucgr.J03015, Eucgr.J03024, Eucgr.J03027, Eucgr.J03028, Eucgr.J03030, Eucgr.J03038, Eucgr.J03039, Eucgr.J03045, Eucgr.J03050, Eucgr.J03051, Eucgr.J03053, Eucgr.J03054, Eucgr.J03055, Eucgr.J03059, Eucgr.J03063, Eucgr.J03064, Eucgr.J03065,
Eucgr.J03067, Eucgr.J03069, Eucgr.J03072, Eucgr.J03073, Eucgr.J03075, Eucgr.J03076, Eucgr.J03078, Eucgr.J03079, Eucgr.J03087, Eucgr.J03095, Eucgr.J03099, Eucgr.J03100, Eucgr.J03108, Eucgr.J03109, Eucgr.J03114, Eucgr.J03115, Eucgr.J03116, Eucgr.J03118, Eucgr.J03121, Eucgr.J03125, Eucgr.J03126, Eucgr.J03132, Eucgr.J03141, Eucgr.J03144, Eucgr.J03158,
Eucgr.J03159, Eucgr.J03165, Eucgr.J03169, Eucgr.J03177, Eucgr.J03179, Eucgr.J03181, Eucgr.J03184, Eucgr.J03186, Eucgr.J03194, Eucgr.J03196, Eucgr.J03198, Eucgr.J03201, Eucgr.J03202, Eucgr.K00001, Eucgr.K00011, Eucgr.K00013, Eucgr.K00016, Eucgr.K00037, Eucgr.K00041, Eucgr.K00047, Eucgr.K00048, Eucgr.K00050, Eucgr.K00051, Eucgr.K00052, Eucgr.K00053,
Eucgr.K00055, Eucgr.K00059, Eucgr.K00061, Eucgr.K00062, Eucgr.K00065, Eucgr.K00066, Eucgr.K00067, Eucgr.K00068, Eucgr.K00069, Eucgr.K00070, Eucgr.K00075, Eucgr.K00079, Eucgr.K00080, Eucgr.K00082, Eucgr.K00083, Eucgr.K00085, Eucgr.K00087, Eucgr.K00088, Eucgr.K00090, Eucgr.K00091, Eucgr.K00093, Eucgr.K00094, Eucgr.K00095, Eucgr.K00096, Eucgr.K00098,
Eucgr.K00100, Eucgr.K00104, Eucgr.K00106, Eucgr.K00108, Eucgr.K00109, Eucgr.K00112, Eucgr.K00114, Eucgr.K00115, Eucgr.K00124, Eucgr.K00125, Eucgr.K00130, Eucgr.K00131, Eucgr.K00133, Eucgr.K00134, Eucgr.K00137, Eucgr.K00140, Eucgr.K00141, Eucgr.K00143, Eucgr.K00145, Eucgr.K00146, Eucgr.K00148, Eucgr.K00157, Eucgr.K00160, Eucgr.K00164, Eucgr.K00167,
Eucgr.K00168, Eucgr.K00171, Eucgr.K00175, Eucgr.K00177, Eucgr.K00178, Eucgr.K00180, Eucgr.K00183, Eucgr.K00185, Eucgr.K00190, Eucgr.K00192, Eucgr.K00193, Eucgr.K00194, Eucgr.K00195, Eucgr.K00197, Eucgr.K00198, Eucgr.K00200, Eucgr.K00201, Eucgr.K00202, Eucgr.K00203, Eucgr.K00204, Eucgr.K00207, Eucgr.K00209, Eucgr.K00212, Eucgr.K00213, Eucgr.K00218,
Eucgr.K00221, Eucgr.K00225, Eucgr.K00226, Eucgr.K00232, Eucgr.K00233, Eucgr.K00236, Eucgr.K00237, Eucgr.K00241, Eucgr.K00247, Eucgr.K00248, Eucgr.K00253, Eucgr.K00257, Eucgr.K00261, Eucgr.K00263, Eucgr.K00264, Eucgr.K00269, Eucgr.K00270, Eucgr.K00278, Eucgr.K00279, Eucgr.K00281, Eucgr.K00282, Eucgr.K00288, Eucgr.K00289, Eucgr.K00295, Eucgr.K00302,
Eucgr.K00303, Eucgr.K00306, Eucgr.K00311, Eucgr.K00315, Eucgr.K00318, Eucgr.K00319, Eucgr.K00320, Eucgr.K00326, Eucgr.K00329, Eucgr.K00333, Eucgr.K00334, Eucgr.K00374, Eucgr.K00387, Eucgr.K00392, Eucgr.K00394, Eucgr.K00402, Eucgr.K00404, Eucgr.K00407, Eucgr.K00413, Eucgr.K00418, Eucgr.K00420, Eucgr.K00421, Eucgr.K00423, Eucgr.K00427, Eucgr.K00438,
Eucgr.K00443, Eucgr.K00449, Eucgr.K00453, Eucgr.K00454, Eucgr.K00455, Eucgr.K00456, Eucgr.K00462, Eucgr.K00463, Eucgr.K00465, Eucgr.K00468, Eucgr.K00471, Eucgr.K00472, Eucgr.K00475, Eucgr.K00476, Eucgr.K00482, Eucgr.K00484, Eucgr.K00492, Eucgr.K00506, Eucgr.K00520, Eucgr.K00525, Eucgr.K00541, Eucgr.K00545, Eucgr.K00546, Eucgr.K00550, Eucgr.K00555,
Eucgr.K00562, Eucgr.K00563, Eucgr.K00565, Eucgr.K00568, Eucgr.K00570, Eucgr.K00579, Eucgr.K00586, Eucgr.K00588, Eucgr.K00589, Eucgr.K00590, Eucgr.K00591, Eucgr.K00592, Eucgr.K00603, Eucgr.K00609, Eucgr.K00612, Eucgr.K00618, Eucgr.K00621, Eucgr.K00628, Eucgr.K00630, Eucgr.K00647, Eucgr.K00648, Eucgr.K00655, Eucgr.K00656, Eucgr.K00660, Eucgr.K00667,
Eucgr.K00668, Eucgr.K00669, Eucgr.K00670, Eucgr.K00671, Eucgr.K00680, Eucgr.K00690, Eucgr.K00692, Eucgr.K00709, Eucgr.K00714, Eucgr.K00717, Eucgr.K00718, Eucgr.K00719, Eucgr.K00725, Eucgr.K00726, Eucgr.K00729, Eucgr.K00730, Eucgr.K00731, Eucgr.K00747, Eucgr.K00749, Eucgr.K00750, Eucgr.K00755, Eucgr.K00757, Eucgr.K00760, Eucgr.K00763, Eucgr.K00768,
Eucgr.K00775, Eucgr.K00779, Eucgr.K00782, Eucgr.K00789, Eucgr.K00791, Eucgr.K00796, Eucgr.K00798, Eucgr.K00799, Eucgr.K00800, Eucgr.K00811, Eucgr.K00813, Eucgr.K00815, Eucgr.K00821, Eucgr.K00824, Eucgr.K00825, Eucgr.K00826, Eucgr.K00827, Eucgr.K00835, Eucgr.K00842, Eucgr.K00844, Eucgr.K00854, Eucgr.K00856, Eucgr.K00861, Eucgr.K00865, Eucgr.K00871,
Eucgr.K00877, Eucgr.K00882, Eucgr.K00896, Eucgr.K00897, Eucgr.K00898, Eucgr.K00899, Eucgr.K00903, Eucgr.K00906, Eucgr.K00907, Eucgr.K00908, Eucgr.K00909, Eucgr.K00914, Eucgr.K00916, Eucgr.K00921, Eucgr.K00935, Eucgr.K00942, Eucgr.K00943, Eucgr.K00944, Eucgr.K00945, Eucgr.K00948, Eucgr.K00959, Eucgr.K00961, Eucgr.K00968, Eucgr.K00971, Eucgr.K00983,
Eucgr.K00984, Eucgr.K00991, Eucgr.K01006, Eucgr.K01010, Eucgr.K01018, Eucgr.K01023, Eucgr.K01032, Eucgr.K01033, Eucgr.K01038, Eucgr.K01042, Eucgr.K01043, Eucgr.K01044, Eucgr.K01046, Eucgr.K01047, Eucgr.K01048, Eucgr.K01051, Eucgr.K01053, Eucgr.K01054, Eucgr.K01061, Eucgr.K01064, Eucgr.K01072, Eucgr.K01079, Eucgr.K01080, Eucgr.K01081, Eucgr.K01083,
Eucgr.K01086, Eucgr.K01088, Eucgr.K01089, Eucgr.K01091, Eucgr.K01094, Eucgr.K01099, Eucgr.K01103, Eucgr.K01122, Eucgr.K01127, Eucgr.K01128, Eucgr.K01137, Eucgr.K01139, Eucgr.K01140, Eucgr.K01141, Eucgr.K01143, Eucgr.K01165, Eucgr.K01166, Eucgr.K01172, Eucgr.K01182, Eucgr.K01186, Eucgr.K01189, Eucgr.K01192, Eucgr.K01195, Eucgr.K01196, Eucgr.K01197,
Eucgr.K01213, Eucgr.K01219, Eucgr.K01228, Eucgr.K01232, Eucgr.K01233, Eucgr.K01237, Eucgr.K01238, Eucgr.K01240, Eucgr.K01247, Eucgr.K01251, Eucgr.K01255, Eucgr.K01256, Eucgr.K01257, Eucgr.K01258, Eucgr.K01265, Eucgr.K01267, Eucgr.K01270, Eucgr.K01274, Eucgr.K01275, Eucgr.K01277, Eucgr.K01279, Eucgr.K01281, Eucgr.K01284, Eucgr.K01285, Eucgr.K01286,
Eucgr.K01288, Eucgr.K01289, Eucgr.K01296, Eucgr.K01299, Eucgr.K01301, Eucgr.K01302, Eucgr.K01317, Eucgr.K01318, Eucgr.K01320, Eucgr.K01321, Eucgr.K01324, Eucgr.K01326, Eucgr.K01327, Eucgr.K01328, Eucgr.K01331, Eucgr.K01332, Eucgr.K01335, Eucgr.K01336, Eucgr.K01341, Eucgr.K01342, Eucgr.K01345, Eucgr.K01354, Eucgr.K01355, Eucgr.K01361, Eucgr.K01367,
Eucgr.K01374, Eucgr.K01376, Eucgr.K01380, Eucgr.K01383, Eucgr.K01385, Eucgr.K01387, Eucgr.K01388, Eucgr.K01389, Eucgr.K01391, Eucgr.K01395, Eucgr.K01396, Eucgr.K01397, Eucgr.K01401, Eucgr.K01403, Eucgr.K01404, Eucgr.K01406, Eucgr.K01409, Eucgr.K01419, Eucgr.K01422, Eucgr.K01425, Eucgr.K01426, Eucgr.K01428, Eucgr.K01429, Eucgr.K01437, Eucgr.K01446,
Eucgr.K01448, Eucgr.K01450, Eucgr.K01452, Eucgr.K01472, Eucgr.K01475, Eucgr.K01476, Eucgr.K01479, Eucgr.K01485, Eucgr.K01488, Eucgr.K01489, Eucgr.K01491, Eucgr.K01492, Eucgr.K01498, Eucgr.K01501, Eucgr.K01502, Eucgr.K01503, Eucgr.K01505, Eucgr.K01508, Eucgr.K01511, Eucgr.K01514, Eucgr.K01519, Eucgr.K01521, Eucgr.K01525, Eucgr.K01526, Eucgr.K01528,
Eucgr.K01532, Eucgr.K01533, Eucgr.K01534, Eucgr.K01536, Eucgr.K01539, Eucgr.K01544, Eucgr.K01545, Eucgr.K01546, Eucgr.K01548, Eucgr.K01549, Eucgr.K01552, Eucgr.K01555, Eucgr.K01559, Eucgr.K01561, Eucgr.K01563, Eucgr.K01566, Eucgr.K01574, Eucgr.K01580, Eucgr.K01583, Eucgr.K01592, Eucgr.K01600, Eucgr.K01603, Eucgr.K01604, Eucgr.K01605, Eucgr.K01614,
Eucgr.K01636, Eucgr.K01638, Eucgr.K01639, Eucgr.K01643, Eucgr.K01647, Eucgr.K01648, Eucgr.K01657, Eucgr.K01667, Eucgr.K01671, Eucgr.K01677, Eucgr.K01680, Eucgr.K01681, Eucgr.K01682, Eucgr.K01687, Eucgr.K01689, Eucgr.K01697, Eucgr.K01698, Eucgr.K01699, Eucgr.K01701, Eucgr.K01704, Eucgr.K01706, Eucgr.K01707, Eucgr.K01709, Eucgr.K01710, Eucgr.K01711,
Eucgr.K01712, Eucgr.K01714, Eucgr.K01720, Eucgr.K01721, Eucgr.K01724, Eucgr.K01749, Eucgr.K01751, Eucgr.K01754, Eucgr.K01756, Eucgr.K01775, Eucgr.K01783, Eucgr.K01786, Eucgr.K01787, Eucgr.K01801, Eucgr.K01803, Eucgr.K01806, Eucgr.K01808, Eucgr.K01813, Eucgr.K01817, Eucgr.K01822, Eucgr.K01826, Eucgr.K01827, Eucgr.K01829, Eucgr.K01833, Eucgr.K01834,
Eucgr.K01838, Eucgr.K01841, Eucgr.K01846, Eucgr.K01852, Eucgr.K01853, Eucgr.K01855, Eucgr.K01856, Eucgr.K01859, Eucgr.K01860, Eucgr.K01861, Eucgr.K01866, Eucgr.K01870, Eucgr.K01876, Eucgr.K01878, Eucgr.K01882, Eucgr.K01885, Eucgr.K01887, Eucgr.K01892, Eucgr.K01903, Eucgr.K01905, Eucgr.K01906, Eucgr.K01909, Eucgr.K01910, Eucgr.K01912, Eucgr.K01913,
Eucgr.K01915, Eucgr.K01916, Eucgr.K01917, Eucgr.K01919, Eucgr.K01923, Eucgr.K01927, Eucgr.K01929, Eucgr.K01941, Eucgr.K01942, Eucgr.K01945, Eucgr.K01947, Eucgr.K01948, Eucgr.K01949, Eucgr.K01951, Eucgr.K01957, Eucgr.K01959, Eucgr.K01960, Eucgr.K01961, Eucgr.K01962, Eucgr.K01964, Eucgr.K01967, Eucgr.K01973, Eucgr.K01977, Eucgr.K01998, Eucgr.K02000,
Eucgr.K02003, Eucgr.K02004, Eucgr.K02017, Eucgr.K02018, Eucgr.K02020, Eucgr.K02027, Eucgr.K02030, Eucgr.K02043, Eucgr.K02054, Eucgr.K02056, Eucgr.K02059, Eucgr.K02064, Eucgr.K02066, Eucgr.K02068, Eucgr.K02072, Eucgr.K02073, Eucgr.K02074, Eucgr.K02075, Eucgr.K02078, Eucgr.K02079, Eucgr.K02082, Eucgr.K02084, Eucgr.K02085, Eucgr.K02089, Eucgr.K02091,
Eucgr.K02095, Eucgr.K02096, Eucgr.K02101, Eucgr.K02104, Eucgr.K02106, Eucgr.K02109, Eucgr.K02110, Eucgr.K02117, Eucgr.K02122, Eucgr.K02129, Eucgr.K02131, Eucgr.K02132, Eucgr.K02136, Eucgr.K02137, Eucgr.K02139, Eucgr.K02140, Eucgr.K02146, Eucgr.K02150, Eucgr.K02152, Eucgr.K02153, Eucgr.K02156, Eucgr.K02158, Eucgr.K02159, Eucgr.K02160, Eucgr.K02161,
Eucgr.K02165, Eucgr.K02169, Eucgr.K02171, Eucgr.K02172, Eucgr.K02174, Eucgr.K02179, Eucgr.K02181, Eucgr.K02188, Eucgr.K02193, Eucgr.K02198, Eucgr.K02200, Eucgr.K02206, Eucgr.K02208, Eucgr.K02213, Eucgr.K02219, Eucgr.K02220, Eucgr.K02224, Eucgr.K02228, Eucgr.K02229, Eucgr.K02230, Eucgr.K02232, Eucgr.K02238, Eucgr.K02239, Eucgr.K02240, Eucgr.K02241,
Eucgr.K02242, Eucgr.K02247, Eucgr.K02248, Eucgr.K02250, Eucgr.K02251, Eucgr.K02255, Eucgr.K02258, Eucgr.K02259, Eucgr.K02263, Eucgr.K02265, Eucgr.K02266, Eucgr.K02271, Eucgr.K02276, Eucgr.K02279, Eucgr.K02286, Eucgr.K02291, Eucgr.K02293, Eucgr.K02294, Eucgr.K02296, Eucgr.K02300, Eucgr.K02302, Eucgr.K02303, Eucgr.K02304, Eucgr.K02306, Eucgr.K02308,
Eucgr.K02311, Eucgr.K02312, Eucgr.K02313, Eucgr.K02314, Eucgr.K02316, Eucgr.K02318, Eucgr.K02326, Eucgr.K02327, Eucgr.K02330, Eucgr.K02332, Eucgr.K02337, Eucgr.K02341, Eucgr.K02343, Eucgr.K02344, Eucgr.K02345, Eucgr.K02352, Eucgr.K02358, Eucgr.K02363, Eucgr.K02366, Eucgr.K02383, Eucgr.K02384, Eucgr.K02388, Eucgr.K02389, Eucgr.K02398, Eucgr.K02399,
Eucgr.K02402, Eucgr.K02406, Eucgr.K02409, Eucgr.K02410, Eucgr.K02413, Eucgr.K02419, Eucgr.K02423, Eucgr.K02425, Eucgr.K02426, Eucgr.K02431, Eucgr.K02432, Eucgr.K02433, Eucgr.K02435, Eucgr.K02436, Eucgr.K02441, Eucgr.K02443, Eucgr.K02444, Eucgr.K02446, Eucgr.K02452, Eucgr.K02453, Eucgr.K02457, Eucgr.K02463, Eucgr.K02468, Eucgr.K02470, Eucgr.K02471,
Eucgr.K02473, Eucgr.K02476, Eucgr.K02480, Eucgr.K02483, Eucgr.K02486, Eucgr.K02488, Eucgr.K02490, Eucgr.K02492, Eucgr.K02495, Eucgr.K02496, Eucgr.K02497, Eucgr.K02500, Eucgr.K02503, Eucgr.K02504, Eucgr.K02507, Eucgr.K02518, Eucgr.K02520, Eucgr.K02522, Eucgr.K02524, Eucgr.K02527, Eucgr.K02528, Eucgr.K02533, Eucgr.K02534, Eucgr.K02535, Eucgr.K02539,
Eucgr.K02540, Eucgr.K02544, Eucgr.K02545, Eucgr.K02546, Eucgr.K02548, Eucgr.K02550, Eucgr.K02551, Eucgr.K02553, Eucgr.K02566, Eucgr.K02567, Eucgr.K02568, Eucgr.K02571, Eucgr.K02572, Eucgr.K02577, Eucgr.K02580, Eucgr.K02583, Eucgr.K02589, Eucgr.K02593, Eucgr.K02594, Eucgr.K02597, Eucgr.K02599, Eucgr.K02607, Eucgr.K02608, Eucgr.K02615, Eucgr.K02617,
Eucgr.K02619, Eucgr.K02621, Eucgr.K02624, Eucgr.K02626, Eucgr.K02629, Eucgr.K02631, Eucgr.K02633, Eucgr.K02639, Eucgr.K02644, Eucgr.K02649, Eucgr.K02659, Eucgr.K02660, Eucgr.K02661, Eucgr.K02665, Eucgr.K02666, Eucgr.K02669, Eucgr.K02672, Eucgr.K02696, Eucgr.K02700, Eucgr.K02702, Eucgr.K02712, Eucgr.K02714, Eucgr.K02719, Eucgr.K02721, Eucgr.K02722,
Eucgr.K02723, Eucgr.K02727, Eucgr.K02728, Eucgr.K02730, Eucgr.K02739, Eucgr.K02740, Eucgr.K02748, Eucgr.K02749, Eucgr.K02752, Eucgr.K02753, Eucgr.K02754, Eucgr.K02756, Eucgr.K02760, Eucgr.K02764, Eucgr.K02766, Eucgr.K02767, Eucgr.K02770, Eucgr.K02778, Eucgr.K02785, Eucgr.K02787, Eucgr.K02789, Eucgr.K02790, Eucgr.K02796, Eucgr.K02798, Eucgr.K02800,
Eucgr.K02801, Eucgr.K02804, Eucgr.K02807, Eucgr.K02810, Eucgr.K02813, Eucgr.K02819, Eucgr.K02820, Eucgr.K02821, Eucgr.K02823, Eucgr.K02826, Eucgr.K02831, Eucgr.K02833, Eucgr.K02836, Eucgr.K02837, Eucgr.K02838, Eucgr.K02846, Eucgr.K02847, Eucgr.K02848, Eucgr.K02849, Eucgr.K02856, Eucgr.K02859, Eucgr.K02861, Eucgr.K02864, Eucgr.K02866, Eucgr.K02867,
Eucgr.K02871, Eucgr.K02879, Eucgr.K02882, Eucgr.K02897, Eucgr.K02898, Eucgr.K02905, Eucgr.K02906, Eucgr.K02907, Eucgr.K02914, Eucgr.K02915, Eucgr.K02916, Eucgr.K02923, Eucgr.K02924, Eucgr.K02929, Eucgr.K02930, Eucgr.K02933, Eucgr.K02935, Eucgr.K02936, Eucgr.K02937, Eucgr.K02940, Eucgr.K02944, Eucgr.K02946, Eucgr.K02953, Eucgr.K02956, Eucgr.K02957,
Eucgr.K02958, Eucgr.K02959, Eucgr.K02962, Eucgr.K02966, Eucgr.K02971, Eucgr.K02980, Eucgr.K02984, Eucgr.K02985, Eucgr.K02986, Eucgr.K02987, Eucgr.K02988, Eucgr.K02991, Eucgr.K02992, Eucgr.K02993, Eucgr.K02994, Eucgr.K02995, Eucgr.K02997, Eucgr.K02998, Eucgr.K03004, Eucgr.K03006, Eucgr.K03007, Eucgr.K03008, Eucgr.K03012, Eucgr.K03013, Eucgr.K03014,
Eucgr.K03017, Eucgr.K03018, Eucgr.K03024, Eucgr.K03028, Eucgr.K03039, Eucgr.K03045, Eucgr.K03052, Eucgr.K03055, Eucgr.K03060, Eucgr.K03063, Eucgr.K03067, Eucgr.K03076, Eucgr.K03098, Eucgr.K03106, Eucgr.K03111, Eucgr.K03118, Eucgr.K03135, Eucgr.K03141, Eucgr.K03143, Eucgr.K03144, Eucgr.K03147, Eucgr.K03149, Eucgr.K03150, Eucgr.K03151, Eucgr.K03152,
Eucgr.K03153, Eucgr.K03156, Eucgr.K03171, Eucgr.K03172, Eucgr.K03178, Eucgr.K03180, Eucgr.K03186, Eucgr.K03187, Eucgr.K03188, Eucgr.K03190, Eucgr.K03191, Eucgr.K03195, Eucgr.K03196, Eucgr.K03197, Eucgr.K03198, Eucgr.K03199, Eucgr.K03206, Eucgr.K03210, Eucgr.K03211, Eucgr.K03213, Eucgr.K03214, Eucgr.K03215, Eucgr.K03218, Eucgr.K03222, Eucgr.K03224,
Eucgr.K03225, Eucgr.K03226, Eucgr.K03227, Eucgr.K03230, Eucgr.K03232, Eucgr.K03234, Eucgr.K03236, Eucgr.K03237, Eucgr.K03239, Eucgr.K03242, Eucgr.K03246, Eucgr.K03249, Eucgr.K03256, Eucgr.K03258, Eucgr.K03260, Eucgr.K03268, Eucgr.K03269, Eucgr.K03272, Eucgr.K03273, Eucgr.K03274, Eucgr.K03278, Eucgr.K03279, Eucgr.K03282, Eucgr.K03288, Eucgr.K03290,
Eucgr.K03298, Eucgr.K03302, Eucgr.K03305, Eucgr.K03306, Eucgr.K03307, Eucgr.K03309, Eucgr.K03316, Eucgr.K03318, Eucgr.K03321, Eucgr.K03323, Eucgr.K03328, Eucgr.K03333, Eucgr.K03339, Eucgr.K03340, Eucgr.K03341, Eucgr.K03343, Eucgr.K03344, Eucgr.K03346, Eucgr.K03362, Eucgr.K03365, Eucgr.K03366, Eucgr.K03368, Eucgr.K03374, Eucgr.K03375, Eucgr.K03378,
Eucgr.K03389, Eucgr.K03403, Eucgr.K03404, Eucgr.K03405, Eucgr.K03406, Eucgr.K03407, Eucgr.K03408, Eucgr.K03410, Eucgr.K03411, Eucgr.K03412, Eucgr.K03413, Eucgr.K03414, Eucgr.K03416, Eucgr.K03418, Eucgr.K03420, Eucgr.K03421, Eucgr.K03423, Eucgr.K03429, Eucgr.K03430, Eucgr.K03432, Eucgr.K03439, Eucgr.K03446, Eucgr.K03451, Eucgr.K03452, Eucgr.K03462,
Eucgr.K03466, Eucgr.K03467, Eucgr.K03471, Eucgr.K03474, Eucgr.K03475, Eucgr.K03476, Eucgr.K03480, Eucgr.K03486, Eucgr.K03487, Eucgr.K03490, Eucgr.K03494, Eucgr.K03496, Eucgr.K03497, Eucgr.K03505, Eucgr.K03506, Eucgr.K03509, Eucgr.K03512, Eucgr.K03513, Eucgr.K03514, Eucgr.K03517, Eucgr.K03518, Eucgr.K03519, Eucgr.K03521, Eucgr.K03533, Eucgr.K03534,
Eucgr.K03536, Eucgr.K03539, Eucgr.K03542, Eucgr.K03544, Eucgr.K03549, Eucgr.K03550, Eucgr.K03551, Eucgr.K03554, Eucgr.K03556, Eucgr.K03558, Eucgr.K03559, Eucgr.K03561, Eucgr.K03567, Eucgr.K03568, Eucgr.K03571, Eucgr.K03574, Eucgr.K03576, Eucgr.K03579, Eucgr.K03580, Eucgr.K03586, Eucgr.K03587, Eucgr.K03588, Eucgr.K03592, Eucgr.K03597, Eucgr.K03600,
Eucgr.K03605, Eucgr.K03610, Eucgr.L00003, Eucgr.L00004, Eucgr.L00005, Eucgr.L00007, Eucgr.L00009, Eucgr.L00013, Eucgr.L00023, Eucgr.L00024, Eucgr.L00026, Eucgr.L00028, Eucgr.L00038, Eucgr.L00040, Eucgr.L00043, Eucgr.L00048, Eucgr.L00051, Eucgr.L00060, Eucgr.L00066, Eucgr.L00073, Eucgr.L00074, Eucgr.L00079, Eucgr.L00080, Eucgr.L00085, Eucgr.L00092,
Eucgr.L00094, Eucgr.L00103, Eucgr.L00111, Eucgr.L00121, Eucgr.L00132, Eucgr.L00133, Eucgr.L00139, Eucgr.L00142, Eucgr.L00144, Eucgr.L00145, Eucgr.L00147, Eucgr.L00148, Eucgr.L00149, Eucgr.L00150, Eucgr.L00151, Eucgr.L00152, Eucgr.L00160, Eucgr.L00166, Eucgr.L00168, Eucgr.L00170, Eucgr.L00180, Eucgr.L00182, Eucgr.L00187, Eucgr.L00190, Eucgr.L00200,
Eucgr.L00213, Eucgr.L00218, Eucgr.L00229, Eucgr.L00234, Eucgr.L00250, Eucgr.L00252, Eucgr.L00258, Eucgr.L00259, Eucgr.L00260, Eucgr.L00270, Eucgr.L00279, Eucgr.L00290, Eucgr.L00294, Eucgr.L00303, Eucgr.L00307, Eucgr.L00335, Eucgr.L00336, Eucgr.L00343, Eucgr.L00344, Eucgr.L00345, Eucgr.L00350, Eucgr.L00353, Eucgr.L00364, Eucgr.L00368, Eucgr.L00370,
Eucgr.L00378, Eucgr.L00383, Eucgr.L00388, Eucgr.L00392, Eucgr.L00416, Eucgr.L00418, Eucgr.L00423, Eucgr.L00425, Eucgr.L00429, Eucgr.L00436, Eucgr.L00453, Eucgr.L00462, Eucgr.L00475, Eucgr.L00480, Eucgr.L00492, Eucgr.L00499, Eucgr.L00500, Eucgr.L00504, Eucgr.L00506, Eucgr.L00512, Eucgr.L00515, Eucgr.L00517, Eucgr.L00533, Eucgr.L00548, Eucgr.L00549,
Eucgr.L00550, Eucgr.L00558, Eucgr.L00580, Eucgr.L00583, Eucgr.L00584, Eucgr.L00586, Eucgr.L00588, Eucgr.L00610, Eucgr.L00613, Eucgr.L00614, Eucgr.L00617, Eucgr.L00618, Eucgr.L00621, Eucgr.L00625, Eucgr.L00628, Eucgr.L00629, Eucgr.L00631, Eucgr.L00632, Eucgr.L00633, Eucgr.L00634, Eucgr.L00635, Eucgr.L00636, Eucgr.L00639, Eucgr.L00640, Eucgr.L00641,
Eucgr.L00643, Eucgr.L00644, Eucgr.L00645, Eucgr.L00647, Eucgr.L00673, Eucgr.L00681, Eucgr.L00690, Eucgr.L00696, Eucgr.L00711, Eucgr.L00712, Eucgr.L00716, Eucgr.L00722, Eucgr.L00725, Eucgr.L00726, Eucgr.L00728, Eucgr.L00742, Eucgr.L00743, Eucgr.L00744, Eucgr.L00752, Eucgr.L00764, Eucgr.L00773, Eucgr.L00775, Eucgr.L00777, Eucgr.L00778, Eucgr.L00779,
Eucgr.L00782, Eucgr.L00783, Eucgr.L00788, Eucgr.L00798, Eucgr.L00800, Eucgr.L00810, Eucgr.L00813, Eucgr.L00820, Eucgr.L00821, Eucgr.L00835, Eucgr.L00837, Eucgr.L00839, Eucgr.L00840, Eucgr.L00845, Eucgr.L00851, Eucgr.L00863, Eucgr.L00875, Eucgr.L00876, Eucgr.L00878, Eucgr.L00881, Eucgr.L00890, Eucgr.L00909, Eucgr.L00914, Eucgr.L00916, Eucgr.L00923,
Eucgr.L00925, Eucgr.L00926, Eucgr.L00930, Eucgr.L00936, Eucgr.L00942, Eucgr.L00944, Eucgr.L00947, Eucgr.L00951, Eucgr.L00953, Eucgr.L00955, Eucgr.L00960, Eucgr.L00962, Eucgr.L00963, Eucgr.L00984, Eucgr.L00986, Eucgr.L00987, Eucgr.L00991, Eucgr.L00997, Eucgr.L00998, Eucgr.L01003, Eucgr.L01004, Eucgr.L01010, Eucgr.L01017, Eucgr.L01018, Eucgr.L01020,
Eucgr.L01026, Eucgr.L01040, Eucgr.L01049, Eucgr.L01053, Eucgr.L01055, Eucgr.L01064, Eucgr.L01065, Eucgr.L01074, Eucgr.L01084, Eucgr.L01085, Eucgr.L01088, Eucgr.L01109, Eucgr.L01124, Eucgr.L01127, Eucgr.L01132, Eucgr.L01145, Eucgr.L01146, Eucgr.L01158, Eucgr.L01167, Eucgr.L01173, Eucgr.L01175, Eucgr.L01183, Eucgr.L01186, Eucgr.L01189, Eucgr.L01191,
Eucgr.L01201, Eucgr.L01202, Eucgr.L01204, Eucgr.L01207, Eucgr.L01232, Eucgr.L01233, Eucgr.L01234, Eucgr.L01247, Eucgr.L01252, Eucgr.L01254, Eucgr.L01256, Eucgr.L01276, Eucgr.L01279, Eucgr.L01285, Eucgr.L01287, Eucgr.L01292, Eucgr.L01293, Eucgr.L01301, Eucgr.L01302, Eucgr.L01306, Eucgr.L01308, Eucgr.L01312, Eucgr.L01320, Eucgr.L01326, Eucgr.L01330,
Eucgr.L01331, Eucgr.L01337, Eucgr.L01338, Eucgr.L01343, Eucgr.L01348, Eucgr.L01354, Eucgr.L01362, Eucgr.L01365, Eucgr.L01366, Eucgr.L01369, Eucgr.L01372, Eucgr.L01375, Eucgr.L01377, Eucgr.L01379, Eucgr.L01381, Eucgr.L01384, Eucgr.L01385, Eucgr.L01397, Eucgr.L01398, Eucgr.L01400, Eucgr.L01410, Eucgr.L01413, Eucgr.L01415, Eucgr.L01419, Eucgr.L01420,
Eucgr.L01431, Eucgr.L01432, Eucgr.L01433, Eucgr.L01435, Eucgr.L01438, Eucgr.L01439, Eucgr.L01444, Eucgr.L01446, Eucgr.L01449, Eucgr.L01452, Eucgr.L01462, Eucgr.L01479, Eucgr.L01488, Eucgr.L01489, Eucgr.L01501, Eucgr.L01508, Eucgr.L01514, Eucgr.L01515, Eucgr.L01525, Eucgr.L01526, Eucgr.L01528, Eucgr.L01536, Eucgr.L01540, Eucgr.L01541, Eucgr.L01546,
Eucgr.L01547, Eucgr.L01549, Eucgr.L01558, Eucgr.L01569, Eucgr.L01574, Eucgr.L01575, Eucgr.L01578, Eucgr.L01580, Eucgr.L01585, Eucgr.L01589, Eucgr.L01590, Eucgr.L01598, Eucgr.L01604, Eucgr.L01606, Eucgr.L01610, Eucgr.L01617, Eucgr.L01618, Eucgr.L01624, Eucgr.L01628, Eucgr.L01632, Eucgr.L01633, Eucgr.L01634, Eucgr.L01635, Eucgr.L01636, Eucgr.L01645,
Eucgr.L01653, Eucgr.L01655, Eucgr.L01656, Eucgr.L01670, Eucgr.L01675, Eucgr.L01682, Eucgr.L01683, Eucgr.L01690, Eucgr.L01696, Eucgr.L01705, Eucgr.L01707, Eucgr.L01714, Eucgr.L01726, Eucgr.L01728, Eucgr.L01730, Eucgr.L01740, Eucgr.L01748, Eucgr.L01750, Eucgr.L01751, Eucgr.L01752, Eucgr.L01756, Eucgr.L01776, Eucgr.L01779, Eucgr.L01780, Eucgr.L01795,
Eucgr.L01803, Eucgr.L01804, Eucgr.L01806, Eucgr.L01816, Eucgr.L01827, Eucgr.L01830, Eucgr.L01846, Eucgr.L01847, Eucgr.L01852, Eucgr.L01858, Eucgr.L01859, Eucgr.L01867, Eucgr.L01869, Eucgr.L01872, Eucgr.L01874, Eucgr.L01878, Eucgr.L01879, Eucgr.L01880, Eucgr.L01882, Eucgr.L01885, Eucgr.L01887, Eucgr.L01888, Eucgr.L01899, Eucgr.L01911, Eucgr.L01912,
Eucgr.L01918, Eucgr.L01932, Eucgr.L01937, Eucgr.L01947, Eucgr.L01950, Eucgr.L01955, Eucgr.L01956, Eucgr.L01958, Eucgr.L01968, Eucgr.L01970, Eucgr.L01974, Eucgr.L01977, Eucgr.L01980, Eucgr.L01981, Eucgr.L01982, Eucgr.L01987, Eucgr.L01990, Eucgr.L01992, Eucgr.L01994, Eucgr.L01995, Eucgr.L01999, Eucgr.L02021, Eucgr.L02028, Eucgr.L02031, Eucgr.L02053,
Eucgr.L02054, Eucgr.L02063, Eucgr.L02064, Eucgr.L02072, Eucgr.L02086, Eucgr.L02087, Eucgr.L02103, Eucgr.L02108, Eucgr.L02117, Eucgr.L02126, Eucgr.L02129, Eucgr.L02137, Eucgr.L02138, Eucgr.L02147, Eucgr.L02163, Eucgr.L02165, Eucgr.L02170, Eucgr.L02178, Eucgr.L02182, Eucgr.L02186, Eucgr.L02187, Eucgr.L02195, Eucgr.L02201, Eucgr.L02202, Eucgr.L02203,
Eucgr.L02210, Eucgr.L02212, Eucgr.L02214, Eucgr.L02217, Eucgr.L02218, Eucgr.L02229, Eucgr.L02230, Eucgr.L02242, Eucgr.L02252, Eucgr.L02269, Eucgr.L02271, Eucgr.L02278, Eucgr.L02289, Eucgr.L02292, Eucgr.L02293, Eucgr.L02300, Eucgr.L02302, Eucgr.L02304, Eucgr.L02309, Eucgr.L02316, Eucgr.L02320, Eucgr.L02321, Eucgr.L02322, Eucgr.L02323, Eucgr.L02324,
Eucgr.L02330, Eucgr.L02340, Eucgr.L02342, Eucgr.L02352, Eucgr.L02354, Eucgr.L02357, Eucgr.L02362, Eucgr.L02369, Eucgr.L02373, Eucgr.L02379, Eucgr.L02381, Eucgr.L02396, Eucgr.L02401, Eucgr.L02409, Eucgr.L02417, Eucgr.L02451, Eucgr.L02454, Eucgr.L02459, Eucgr.L02464, Eucgr.L02471, Eucgr.L02472, Eucgr.L02476, Eucgr.L02479, Eucgr.L02493, Eucgr.L02495,
Eucgr.L02500, Eucgr.L02505, Eucgr.L02507, Eucgr.L02512, Eucgr.L02539, Eucgr.L02546, Eucgr.L02550, Eucgr.L02565, Eucgr.L02576, Eucgr.L02583, Eucgr.L02595, Eucgr.L02597, Eucgr.L02598, Eucgr.L02601, Eucgr.L02618, Eucgr.L02620, Eucgr.L02626, Eucgr.L02628, Eucgr.L02639, Eucgr.L02640, Eucgr.L02664, Eucgr.L02666, Eucgr.L02667, Eucgr.L02668, Eucgr.L02669,
Eucgr.L02670, Eucgr.L02674, Eucgr.L02683, Eucgr.L02684, Eucgr.L02686, Eucgr.L02703, Eucgr.L02704, Eucgr.L02708, Eucgr.L02710, Eucgr.L02712, Eucgr.L02717, Eucgr.L02718, Eucgr.L02719, Eucgr.L02723, Eucgr.L02726, Eucgr.L02728, Eucgr.L02737, Eucgr.L02740, Eucgr.L02754, Eucgr.L02756, Eucgr.L02760, Eucgr.L02761, Eucgr.L02763, Eucgr.L02767, Eucgr.L02772,
Eucgr.L02775, Eucgr.L02776, Eucgr.L02785, Eucgr.L02794, Eucgr.L02807, Eucgr.L02809, Eucgr.L02813, Eucgr.L02817, Eucgr.L02823, Eucgr.L02833, Eucgr.L02848, Eucgr.L02878, Eucgr.L02879, Eucgr.L02883, Eucgr.L02884, Eucgr.L02885, Eucgr.L02894, Eucgr.L02898, Eucgr.L02900, Eucgr.L02901, Eucgr.L02906, Eucgr.L02910, Eucgr.L02912, Eucgr.L02926, Eucgr.L02932,
Eucgr.L02934, Eucgr.L02938, Eucgr.L02939, Eucgr.L02942, Eucgr.L02948, Eucgr.L02949, Eucgr.L02951, Eucgr.L02967, Eucgr.L02973, Eucgr.L02974, Eucgr.L02977, Eucgr.L02980, Eucgr.L02990, Eucgr.L02991, Eucgr.L02999, Eucgr.L03006, Eucgr.L03019, Eucgr.L03023, Eucgr.L03024, Eucgr.L03030, Eucgr.L03031, Eucgr.L03049, Eucgr.L03056, Eucgr.L03092, Eucgr.L03093,
Eucgr.L03117, Eucgr.L03123, Eucgr.L03126, Eucgr.L03131, Eucgr.L03142, Eucgr.L03144, Eucgr.L03158, Eucgr.L03161, Eucgr.L03163, Eucgr.L03169, Eucgr.L03172, Eucgr.L03176, Eucgr.L03178, Eucgr.L03188, Eucgr.L03193, Eucgr.L03197, Eucgr.L03199, Eucgr.L03201, Eucgr.L03204, Eucgr.L03210, Eucgr.L03211, Eucgr.L03212, Eucgr.L03216, Eucgr.L03219, Eucgr.L03220,
Eucgr.L03222, Eucgr.L03234, Eucgr.L03243, Eucgr.L03246, Eucgr.L03253, Eucgr.L03259, Eucgr.L03260, Eucgr.L03264, Eucgr.L03266, Eucgr.L03273, Eucgr.L03281, Eucgr.L03288, Eucgr.L03294, Eucgr.L03298, Eucgr.L03323, Eucgr.L03324, Eucgr.L03326, Eucgr.L03333, Eucgr.L03334, Eucgr.L03336, Eucgr.L03339, Eucgr.L03359, Eucgr.L03370, Eucgr.L03380, Eucgr.L03383,
Eucgr.L03390, Eucgr.L03393, Eucgr.L03396, Eucgr.L03397, Eucgr.L03401, Eucgr.L03402, Eucgr.L03420, Eucgr.L03421, Eucgr.L03423, Eucgr.L03428, Eucgr.L03429, Eucgr.L03440, Eucgr.L03460, Eucgr.L03473, Eucgr.L03477, Eucgr.L03478, Eucgr.L03481, Eucgr.L03482, Eucgr.L03484, Eucgr.L03509, Eucgr.L03512, Eucgr.L03519, Eucgr.L03520, Eucgr.L03521, Eucgr.L03533,
Eucgr.L03551, Eucgr.L03552, Eucgr.L03565, Eucgr.L03567, Eucgr.L03585, Eucgr.L03594, Eucgr.L03599, Eucgr.L03606, Eucgr.L03611, Eucgr.L03614, Eucgr.L03660, Eucgr.L03663, Eucgr.L03665, Eucgr.L03677, Eucgr.L03687, Eucgr.L03691, Eucgr.L03693, Eucgr.L03704, Eucgr.L03721, Eucgr.L03738, Eucgr.L03743, Eucgr.L03761
